Organism: Parasedimentitalea huanghaiensis. Proteins placed by automatic annotation (unreviewed entries).

Member: glutathione gamma-glutamate hydrolase (EC 3.4.19.13); gamma-glutamyltransferase (EC 2.3.2.2). Genes: ggt (GO984_21140, A0A6L6WMT3)
  an S-substituted glutathione + H2O = an S-substituted L-cysteinylglycine + L-glutamate [RHEA:59468]
  an N-terminal (5-L-glutamyl)-[peptide] + an alpha-amino acid = 5-L-glutamyl amino acid + an N-terminal L-alpha-aminoacyl-[peptide] [RHEA:23904]
  glutathione + H2O = L-cysteinylglycine + L-glutamate [RHEA:28807]

Pathway: glutathione metabolism (sulfur metabolism) in Parasedimentitalea huanghaiensis.
